Organism: Populus trichocarpa
Source: PlantGSEA

Genes (8):
- Potri.002G026800
- Potri.002G100200
- Potri.005G072300
- Potri.005G233900
- Potri.005G235700
- Potri.007G014300
- Potri.007G096700
- Potri.014G096400

Gene list: KEGG_HISTONE_H3
histone H3
